# Insulin secretion - Apodemus sylvaticus (European woodmouse)
KEGG pathway asyl04911
Organism: Apodemus sylvaticus (European woodmouse) (Eukaryotes > Animals > Mammals > Rodents)
Projected from a reference pathway through KEGG orthologs, so not all of it need apply to this organism.
Class: Organismal Systems > Endocrine system

## Interactions and regulation (reference wiring, genes placed by orthology)
  Key: -> activation, -| inhibition, => induced expression, =| repressed expression, --- binding, -+- dissociation, ..> indirect effect, -/- lost interaction, ... state change.
  ATP -| Trpm4; Abcc8
  Calcium cation -> Camk2a group (Camk2a, Camk2d, Camk2g, Camk2b)
  Gcg -> Glp1r
  Glp1r -> 127684725 [GNAS]/127686338 [GNAS]/127686341 [GNAS]
  127684725 [GNAS]/127686338 [GNAS]/127686341 [GNAS] -> Adcy1 group (Adcy1, Adcy2, Adcy3, Adcy4, Adcy5, Adcy6, Adcy7, Adcy8, Adcy9)
  Adcy1 group -> 3',5'-Cyclic AMP
  3',5'-Cyclic AMP -> Prkaca/Prkacb
  Prkaca/Prkacb -> Creb1 group (Creb1, Atf2, Atf4, Creb3l3, Creb3l2, Creb3, Creb3l4, Creb3l1, Creb5, Atf6b); Cacna1c group (Cacna1c, Cacna1d, Cacna1f, Cacna1s); Pdx1; Itpr3
  Prkaca/Prkacb -| Abcc8
  Pdx1 => Ins/127676302 [INS]
  Creb1 group => Ins/127676302 [INS]
  Gip -> Gpr119
  Gpr119 -> 127684725 [GNAS]/127686338 [GNAS]/127686341 [GNAS]
  Adcyap1 -> Adcyap1r1
  Adcyap1r1 -> 127684725 [GNAS]/127686338 [GNAS]/127686341 [GNAS]; Gna11/127689275 [GNAQ]
  Gna11/127689275 [GNAQ] -> Plcb2 group (Plcb2, Plcb1, Plcb4, Plcb3)
  Plcb2 group -> D-myo-Inositol 1,4,5-trisphosphate; Diacylglycerol
  D-myo-Inositol 1,4,5-trisphosphate -> Itpr3
  Diacylglycerol -> Prkca/Prkcb/Prkcg
  Cck -> Cckar
  Cckar -> Gna11/127689275 [GNAQ]
  Acetylcholine -> Chrm3
  Chrm3 -> Gna11/127689275 [GNAQ]
  the complex of Rims2 + Pclo -> Rab3a
  Fatty acid -> Ffar1
  Ffar1 -> Gna11/127689275 [GNAQ]

## Genes
  Fxyd2 (127689142): (RefSeq) sodium/potassium-transporting ATPase subunit gamma isoform X1 [K01538]
  Atp1a3 (127673365): (RefSeq) sodium/potassium-transporting ATPase subunit alpha-3 [K01539; EC 7.2.2.13]
  Atp1a1 (127682892): (RefSeq) sodium/potassium-transporting ATPase subunit alpha-1 [K01539; EC 7.2.2.13]
  127697461: sodium/potassium-transporting ATPase subunit alpha-2 [K01539; EC 7.2.2.13]
  Atp1b4 (127675654): sodium/potassium-transporting ATPase subunit beta [K01540]
  Atp1b3 (127688701): sodium/potassium-transporting ATPase subunit beta [K01540]
  Atp1b2 (127694732): sodium/potassium-transporting ATPase subunit beta [K01540]
  Atp1b1 (127697191): sodium/potassium-transporting ATPase subunit beta [K01540]
  Prkca (127693343): classical protein kinase C alpha type [K02677; EC 2.7.11.13]
  Chrm3 (127664866): (RefSeq) muscarinic acetylcholine receptor M3 [K04131]
  Cckar (127696521): (RefSeq) cholecystokinin receptor type A isoform X1 [K04194]
  Ffar1 (127682800): (RefSeq) free fatty acid receptor 1 [K04325]
  Prkaca (127671704): (RefSeq) cAMP-dependent protein kinase catalytic subunit alpha [K04345; EC 2.7.11.11]
  Prkacb (127682569): (RefSeq) cAMP-dependent protein kinase catalytic subunit beta isoform X1 [K04345; EC 2.7.11.11]
  Atf4 (127667893): cyclic AMP-dependent transcription factor ATF-4 [K04374]
  Atf2 (127685475): cyclic AMP-dependent transcription factor ATF-2 [K04450]
  Camk2a (127663839): calcium/calmodulin-dependent protein kinase (CaM kinase) II [K04515; EC 2.7.11.17]
  Camk2d (127682712): calcium/calmodulin-dependent protein kinase (CaM kinase) II [K04515; EC 2.7.11.17]
  Camk2g (127690497): calcium/calmodulin-dependent protein kinase (CaM kinase) II [K04515; EC 2.7.11.17]
  Camk2b (127696458): calcium/calmodulin-dependent protein kinase (CaM kinase) II [K04515; EC 2.7.11.17]
  127676302: insulin [K04526]
  Ins (127678575): insulin [K04526]
  Stx1a (127672783): syntaxin 1A [K04560]
  Glp1r (127669557): (RefSeq) glucagon-like peptide 1 receptor [K04581]
  Adcyap1r1 (127678653): (RefSeq) pituitary adenylate cyclase-activating polypeptide type I receptor isoform X1 [K04587]
  127684725: neuroendocrine secretory protein 55 [K04632]
  127686338: guanine nucleotide-binding protein G(s) subunit alpha isoforms XLas [K04632]
  127686341: guanine nucleotide-binding protein G(s) subunit alpha isoform X1 [K04632]
  127689275: guanine nucleotide-binding protein G(q) subunit alpha [K04634]
  Gna11 (127670814): (RefSeq) guanine nucleotide-binding protein subunit alpha-11 [K04635]
  Cacna1c (127679108): voltage-dependent calcium channel L type alpha-1C [K04850]
  Cacna1d (127690805): voltage-dependent calcium channel L type alpha-1D [K04851]
  Cacna1f (127675539): voltage-dependent calcium channel L type alpha-1F [K04853]
  Cacna1s (127697637): voltage-dependent calcium channel L type alpha-1S [K04857]
  Kcnma1 (127690515): potassium large conductance calcium-activated channel subfamily M alpha member 1 [K04936]
  Kcnmb1 (127694912): potassium large conductance calcium-activated channel subfamily M beta member 1 [K04937]
  Kcnmb2 (127682395): potassium large conductance calcium-activated channel subfamily M beta member 2 [K04938]
  Kcnmb3 (127683435): potassium large conductance calcium-activated channel subfamily M beta member 3 [K04939]
  Kcnmb4 (127671100): potassium large conductance calcium-activated channel subfamily M beta member 4 [K04941]
  Kcnn1 (127668732): potassium intermediate/small conductance calcium-activated channel subfamily N member 1 [K04942]
  127663645: potassium intermediate/small conductance calcium-activated channel subfamily N member 2 [K04943]
  Kcnn3 (127683093): potassium intermediate/small conductance calcium-activated channel subfamily N member 3 [K04944]
  Kcnn4 (127673687): potassium intermediate/small conductance calcium-activated channel subfamily N member 4 [K04945]
  Itpr3 (127670232): inositol 1,4,5-triphosphate receptor type 3 [K04960]
  Ryr2 (127664618): ryanodine receptor 2 [K04962]
  Trpm4 (127669359): transient receptor potential cation channel subfamily M member 4 [K04979]
  Kcnj11 (127668832): potassium inwardly-rectifying channel subfamily J member 11 [K05004]
  Abcc8 (127668752): ATP-binding cassette subfamily C (CFTR/MRP) member 8 [K05032]
  Cck (127688377): cholecystokinin [K05226]
  Gip (127694348): gastric inhibitory polypeptide [K05258]
  Gcg (127685401): glucagon [K05259]
  Adcyap1 (127692943): pituitary adenylate cyclase-activating polypeptide [K05262]
  Plcb2 (127685738): phosphatidylinositol phospholipase C, beta [K05858; EC 3.1.4.11]
  Plcb1 (127685966): phosphatidylinositol phospholipase C, beta [K05858; EC 3.1.4.11]
  Plcb4 (127685968): phosphatidylinositol phospholipase C, beta [K05858; EC 3.1.4.11]
  Plcb3 (127691402): phosphatidylinositol phospholipase C, beta [K05858; EC 3.1.4.11]
  Creb1 (127693011): cyclic AMP-responsive element-binding protein 1 [K05870]
  Slc2a1 (127681181): MFS transporter, SP family, solute carrier family 2 (facilitated glucose transporter), member 1 [K07299]
  Slc2a2 (127683727): MFS transporter, SP family, solute carrier family 2 (facilitated glucose transporter), member 2 [K07593]
  Pdx1 (127672592): insulin promoter factor 1 [K07594]
  Rab3a (127668456): (RefSeq) ras-related protein Rab-3A [K07882]
  Adcy1 (127696442): adenylate cyclase 1 [K08041; EC 4.6.1.1]
  Adcy2 (127666926): adenylate cyclase 2 [K08042; EC 4.6.1.1]
  Adcy3 (127687495): adenylate cyclase 3 [K08043; EC 4.6.1.1]
  Adcy4 (127691508): adenylate cyclase 4 [K08044; EC 4.6.1.1]
  Adcy5 (127665838): adenylate cyclase 5 [K08045; EC 4.6.1.1]
  Adcy6 (127667497): adenylate cyclase 6 [K08046; EC 4.6.1.1]
  Adcy7 (127671874): adenylate cyclase 7 [K08047; EC 4.6.1.1]
  Adcy8 (127668054): adenylate cyclase 8 [K08048; EC 4.6.1.1]
  Adcy9 (127694074): adenylate cyclase 9 [K08049; EC 4.6.1.1]
  Gpr119 (127674355): (RefSeq) glucose-dependent insulinotropic receptor [K08424]
  Creb5 (127678636): cyclic AMP-responsive element-binding protein 5 [K09047]
  Creb3l3 (127670911): cyclic AMP-responsive element-binding protein 3 [K09048]
  Creb3l2 (127678477): cyclic AMP-responsive element-binding protein 3 [K09048]
  Creb3 (127680718): cyclic AMP-responsive element-binding protein 3 [K09048]
  Creb3l4 (127682294): cyclic AMP-responsive element-binding protein 3 [K09048]
  Creb3l1 (127685629): cyclic AMP-responsive element-binding protein 3 [K09048]
  Atf6b (127670071): cyclic AMP-dependent transcription factor ATF-6 beta [K09049]
  Gck (127696780): glucokinase [K12407; EC 2.7.1.2]
  Vamp2 (127694690): vesicle-associated membrane protein 2 [K13504]
  Rims2 (127667686): regulating synaptic membrane exocytosis protein 2 [K15297]
  Pclo (127677301): protein piccolo [K16882]
  Snap25 (127684591): synaptosomal-associated protein 25 [K18211]
  Prkcb (127696960): classical protein kinase C beta type [K19662; EC 2.7.11.13]
  Prkcg (127667109): classical protein kinase C gamma type [K19663; EC 2.7.11.13]
